One subsystem of AGORA2 Paludibacter propionicigenes WB4, a genome-scale metabolic model of Paludibacter propionicigenes WB4, version 2.01: 5 reactions and 9 genes.
Reactions are grouped by the subsystem they have in other AGORA2 strains.

reaction | equation | compartment | EC | gene rule | PMID
b-galactosidase | Water + Lactose => D-Galactose + D-glucose | cytoplasm | 3.2.1.23 | PALPR_RS08115 or PALPR_RS00380 or PALPR_RS00350 or PALPR_RS02840 or PALPR_RS08145 or PALPR_RS09090 or PALPR_RS10685 | -
Galactokinase | ATP + D-Galactose => ADP + D-galactopyranose 1-phosphate + proton | cytoplasm | 2.7.1.6 | PALPR_RS10695 | -
UDPglucose-Hexose-1-Phosphate Uridylyltransferase | D-galactopyranose 1-phosphate + UDPglucose <=> D-Glucose 1-phosphate + UDP-D-galactose(2-) | cytoplasm | 2.7.7.12 | - | -
UTP-Glucose-1-Phosphate Uridylyltransferase | D-Glucose 1-phosphate + proton + UTP <=> Diphosphate + UDPglucose | cytoplasm | 2.7.7.9 | - | -
UDPglucose 4-Epimerase | UDPglucose <=> UDP-D-galactose(2-) | cytoplasm | 5.1.3.2 | PALPR_RS05370 | -

Subsystem: Galactose metabolism